Pathway: Ascorbate and aldarate metabolism - Phyllobacterium meliloti
KEGG pathway pmel00053
Organism: Phyllobacterium meliloti (Prokaryotes > Bacteria > Alphaproteobacteria > Phyllobacterium)
Genes are placed on KEGG's reference pathway by orthology. The organism may not use every step.
Only part of this genome's gene assignments is listed here.
Class: Metabolism > Carbohydrate metabolism

Reactions:
* 5-Dehydro-4-deoxy-D-glucarate <=> 2,5-Dioxopentanoate. 5-Dehydro-4-deoxy-D-glucarate <=> 2,5-Dioxopentanoate + H2O + CO2 (R02279, EC 4.2.1.41). Catalysed by 5-dehydro-4-deoxyglucarate dehydratase: kdgD (LLE53_022825).
